AMP biosynthesis via salvage pathway in Edwardsiella tarda FL6-60

Class: Purine metabolism. Proteins placed by automatic annotation (unreviewed entries).

Sub-pathway: AMP from ADP
Step 1 of 1: adenylate kinase (EC 2.7.4.3). Genes: adk (ETAF_0955, A0A0H3DP95)
  AMP + ATP = 2 ADP [RHEA:12973]

Sub-pathway: AMP from adenine
Step 1 of 1: adenine phosphoribosyltransferase (EC 2.4.2.7). Genes: apt (ETAF_0950, A0A0H3DP89)
  AMP + diphosphate = 5-phospho-alpha-D-ribose 1-diphosphate + adenine [RHEA:16609]
